A KEGG organism pathway
Organism: Delftia sp. Cs1-4 (Prokaryotes > Bacteria > Betaproteobacteria > Delftia)
Derived from the reference map by orthology, which does not show that the pathway is active here.

Reaction sequence 1
(1) 3-Phospho-D-glycerate => 3-Phosphonooxypyruvate. 3-Phospho-D-glycerate + NAD+ <=> 3-Phosphonooxypyruvate + NADH + H+ (R01513, EC 1.1.1.95). Catalysed by D-3-phosphoglycerate dehydrogenase / 2-oxoglutarate reductase: DelCs14_0360, DelCs14_0804, DelCs14_2574, DelCs14_3273, DelCs14_5129.
(2) 3-Phosphonooxypyruvate => O-Phospho-L-serine. O-Phospho-L-serine + 2-Oxoglutarate <=> 3-Phosphonooxypyruvate + L-Glutamate (R04173, EC 2.6.1.52). Catalysed by phosphoserine aminotransferase: DelCs14_2137.
(3) O-Phospho-L-serine => L-Serine. O-Phospho-L-serine + H2O <=> L-Serine + Orthophosphate (R00582, EC 3.1.3.3). Catalysed by phosphoserine phosphatase: DelCs14_3901.

Reaction sequence 2 (genes listed for only part of it)
(1) Glycine => L-Serine. 5,10-Methylenetetrahydrofolate + Glycine + H2O <=> Tetrahydrofolate + L-Serine (R00945, EC 2.1.2.1). Catalysed by glycine hydroxymethyltransferase: DelCs14_1896, DelCs14_3098, DelCs14_3103.
(2) L-Serine => Hydroxypyruvate. L-Serine + Glyoxylate <=> Hydroxypyruvate + Glycine (R00588, EC 2.6.1.45). Catalysed by alanine-glyoxylate transaminase / serine-glyoxylate transaminase / serine-pyruvate transaminase: DelCs14_3665.
(3) Hydroxypyruvate => D-Glycerate. Reaction R01388. No gene is listed for this step.
(4) D-Glycerate => 2-Phospho-D-glycerate. D-Glycerate + ATP <=> 2-Phospho-D-glycerate + ADP (R08572, EC 2.7.1.165). Catalysed by glycerate 2-kinase: DelCs14_4569.
(5) 2-Phospho-D-glycerate <=> Phosphoenolpyruvate. 2-Phospho-D-glycerate <=> Phosphoenolpyruvate + H2O (R00658, EC 4.2.1.11). Catalysed by enolase 1/2/3: DelCs14_1504, DelCs14_3413.
(6) Phosphoenolpyruvate => Oxaloacetate. Orthophosphate + Oxaloacetate <=> H2O + Phosphoenolpyruvate + CO2 (R00345, EC 4.1.1.31). Catalysed by phosphoenolpyruvate carboxylase: DelCs14_4455.
(7) Oxaloacetate => (S)-Malate. (S)-Malate + NAD+ <=> Oxaloacetate + NADH + H+ (R00342, EC 1.1.1.37). Catalysed by malate dehydrogenase: DelCs14_4230.
(8) (S)-Malate => L-Malyl-CoA. Reaction R01256. No gene is listed for this step.
(9) L-Malyl-CoA => Glyoxylate. Reaction R00473. No gene is listed for this step.
(10) Glyoxylate => Glycine. Reaction R00588 (DelCs14_3665), as in step 2 of reaction sequence 2.

Reaction sequence 3 (genes listed for only part of it)
(1) Formaldehyde => Glycerone. Reaction R01440. No gene is listed for this step.
(2) Glycerone => Glycerone phosphate. Reaction R01011. No gene is listed for this step.
(3) Glycerone phosphate <=> D-Fructose 1,6-bisphosphate. D-Fructose 1,6-bisphosphate <=> Glycerone phosphate + D-Glyceraldehyde 3-phosphate (R01068, EC 4.1.2.13). Catalysed by fructose-bisphosphate aldolase, class II: DelCs14_5591; fructose-bisphosphate aldolase, class I: DelCs14_2366.
(4) D-Fructose 1,6-bisphosphate => D-Fructose 6-phosphate. D-Fructose 1,6-bisphosphate + H2O <=> D-Fructose 6-phosphate + Orthophosphate (R00762, EC 3.1.3.11). Catalysed by fructose-1,6-bisphosphatase I: DelCs14_3511.

Further reactions
Acetate <=> Acetyl phosphate. ATP + Acetate <=> ADP + Acetyl phosphate (R00315, EC 2.7.2.1). Catalysed by acetate kinase: DelCs14_5783.
Acetyl phosphate <=> Acetyl-CoA. Acetyl-CoA + Orthophosphate <=> CoA + Acetyl phosphate (R00230, EC 2.3.1.8). Catalysed by phosphate acetyltransferase: DelCs14_5782.
Acetate <=> Acetyl-CoA. ATP + Acetate + CoA <=> AMP + Diphosphate + Acetyl-CoA (R00235, EC 6.2.1.1). Catalysed by acetyl-CoA synthetase: DelCs14_4005, DelCs14_4879.
(2R)-3-Sulfolactate => 3-Sulfopyruvate. (2R)-3-Sulfolactate + NAD+ <=> 3-Sulfopyruvate + NADH + H+ (R07136, EC 1.1.1.37). Catalysed by malate dehydrogenase: DelCs14_4230.
D-Fructose 6-phosphate => D-Fructose 1,6-bisphosphate. ATP + D-Fructose 6-phosphate <=> ADP + D-Fructose 1,6-bisphosphate (R00756, EC 2.7.1.11). Catalysed by ATP-dependent phosphofructokinase / diphosphate-dependent phosphofructokinase: DelCs14_1360.
L-Serine => 5,10-Methylenetetrahydromethanopterin. L-Serine + 5,6,7,8-Tetrahydromethanopterin <=> 5,10-Methylenetetrahydromethanopterin + Glycine + H2O (R09099, EC 2.1.2.1). Catalysed by glycine hydroxymethyltransferase: DelCs14_1896, DelCs14_3098, DelCs14_3103.
2-Phospho-D-glycerate <=> 3-Phospho-D-glycerate (R01518, EC 5.4.2.11). Catalysed by 2,3-bisphosphoglycerate-dependent phosphoglycerate mutase: DelCs14_4827; 2,3-bisphosphoglycerate-dependent phosphoglycerate mutase: DelCs14_5279.
Formate => CO2. Formate + NAD+ <=> H+ + CO2 + NADH (R00519, EC 1.17.1.9). Catalysed by formate dehydrogenase major subunit: DelCs14_3330, DelCs14_3331, DelCs14_4779; formate dehydrogenase iron-sulfur subunit: DelCs14_3332, DelCs14_4780; formate dehydrogenase subunit delta: DelCs14_4778; formate dehydrogenase subunit gamma: DelCs14_3333.
Pyruvate => Phosphoenolpyruvate. ATP + Pyruvate + H2O <=> AMP + Phosphoenolpyruvate + Orthophosphate (R00199, EC 2.7.9.2). Catalysed by pyruvate, water dikinase: DelCs14_1548.
S-(Hydroxymethyl)glutathione => S-Formylglutathione. S-(Hydroxymethyl)glutathione + NAD+ <=> S-Formylglutathione + NADH + H+ (R06983, EC 1.1.1.284). Catalysed by S-(hydroxymethyl)glutathione dehydrogenase / alcohol dehydrogenase: DelCs14_4242.
S-Formylglutathione => Formate. S-Formylglutathione + H2O <=> Formate + Glutathione (R00527, EC 3.1.2.12). Catalysed by S-formylglutathione hydrolase: DelCs14_4243.

Compounds on the reference map, across all species
CO2; Pyruvate; Acetyl-CoA; Acetate; Oxaloacetate; Glycine; Glyoxylate; Formate; L-Serine; Formaldehyde; Phosphoenolpyruvate; L-Tyrosine; D-Fructose 6-phosphate; Tetrahydrofolate; Glycerone phosphate; D-Glyceraldehyde 3-phosphate; Methanol; 5,10-Methylenetetrahydrofolate; (S)-Malate; Hydroxypyruvate; Glycerone; 3-Phospho-D-glycerate; D-Ribulose 5-phosphate; Methylamine; Acetyl phosphate; D-Xylulose 5-phosphate; CO; D-Glycerate; 2-Oxoadipate; D-Fructose 1,6-bisphosphate; Tyramine; Dimethylamine; Trimethylamine; Sulfoacetaldehyde; 2-Phospho-D-glycerate; Methanofuran; Coenzyme F420; Formylmethanofuran; O-Phospho-L-serine; S-Formylglutathione; N-Methyl-L-glutamate; Reduced coenzyme F420; Trimethylamine N-oxide; 5,6,7,8-Tetrahydromethanopterin; 5-Formyl-5,6,7,8-tetrahydromethanopterin; Methane; 3-Phosphonooxypyruvate; Coenzyme M; 2-(Methylthio)ethanesulfonate; 5,10-Methenyltetrahydromethanopterin; L-Malyl-CoA; 5,10-Methylenetetrahydromethanopterin; 5-Methyl-5,6,7,8-tetrahydromethanopterin; Coenzyme B; 5-Amino-6-(1-D-ribitylamino)uracil; Coenzyme M 7-mercaptoheptanoylthreonine-phosphate heterodisulfide; 3-Sulfopyruvate; D-arabino-Hex-3-ulose 6-phosphate; (2R)-O-Phospho-3-sulfolactate; (2R)-3-Sulfolactate; S-(Hydroxymethyl)glutathione; (R)-(Homo)2-citrate; 2-Oxopimelate; 2-Oxosuberate; 7-Oxoheptanoic acid; 7-Mercaptoheptanoic acid; 7-Mercaptoheptanoylthreonine; (-)-threo-Iso(homo)2-citrate; (R)-(Homo)3-citrate; (-)-threo-Iso(homo)3-citrate; 5-Methyl-H4SPT; Tetrahydrosarcinapterin; Coenzyme F420-3; Coenzyme F420-1; Coenzyme F420-0; 7,8-Didemethyl-8-hydroxy-5-deazariboflavin; (2S)-Lactyl-2-diphospho-5'-guanosine; (2S)-2-Phospholactate; cis-(Homo)2-aconitate; cis-(Homo)3-aconitate; gamma-Glutamyltyramine; (5-Formylfuran-3-yl)methyl phosphate; [5-(Aminomethyl)furan-3-yl]methyl phosphate; [5-(Aminomethyl)furan-3-yl]methyl diphosphate; (4-{4-[2-(gamma-L-Glutamylamino)ethyl]phenoxymethyl}furan-2-yl)methanamine; 5-Amino-5-(4-hydroxybenzyl)-6-(D-ribitylimino)-5,6-dihydrouracil; Dehydro coenzyme F420-0; Enolpyruvoyl-2-diphospho-5'-guanosine

The pathway described above: Methane metabolism - Delftia sp. Cs1-4
KEGG pathway del00680
Class: Metabolism > Energy metabolism

Methane is metabolized principally by methanotrophs and methanogens in the global carbon cycle. Methanotrophs consume methane as the only source of carbon, while methanogens produce methane as a metabolic byproduct. Methylotrophs, which are microorganisms that can obtain energy for growth by oxidizing one-carbon compounds, such as methanol and methane, are situated between methanotrophs and methanogens. Methanogens can obtain energy for growth by converting a limited number of substrates to methane under anaerobic conditions. Three types of methanogenic pathways are known: CO2 to methane, methanol to methane, and acetate to methane. Methanogens use 2-mercaptoethanesulfonate (CoM; coenzyme M) as the terminal methyl carrier in methanogenesis and have four enzymes for CoM biosynthesis. Coenzyme B-Coenzyme M heterodisulfide reductase (Hdr), requiring for the final reaction steps of methanogenic pathway, is divided into two types: cytoplasmic HdrABC in most methanogens and membrane-bound HdrED in Methanosarcina species. In methanotrophs and methyltrophs methane is oxidized to form formaldehyde, which is at the diverging point for further oxidation to CO2 for energy source and assimilation for biosynthesis. There are three pathways that convert formaldehyde to C2 or C3 compounds: serine pathway, ribulose monophosphate pathway, and xylulose monophosphate pathway. The first two pathways are found in prokaryotes and the third is found in yeast. As a special case of methylotrophs, various amines can be used as carbon sources in trimethylamine metabolism.

Modules complete in this genome
Serine biosynthesis, glycerate-3P => serine (M00020)

Related pathways
Glycolysis / Gluconeogenesis; Pentose phosphate pathway; Glycine, serine and threonine metabolism; Lysine biosynthesis; Glyoxylate and dicarboxylate metabolism; Other carbon fixation pathways; Riboflavin metabolism; Folate biosynthesis; Nitrogen metabolism; Sulfur metabolism
